Regulation of CDH1 Gene Transcription

Organism: Canis familiaris
Source: Reactome R-CFA-9764560

Inferred computationally, by protein orthology, from the curated human pathway; names of forms and residue numbers follow that pathway's proteins.

Parent pathway: Regulation of CDH1 Expression and Function
Sub-pathways:
- Negative Regulation of CDH1 Gene Transcription

PMID: 23466526, 29729076, 21746878, 34354866, 21081648, 23054398, 30097516, 31957176, 22562246, 9328434, 23376074, 9632747, 26303947, 24570268, 18062917, 22147512, 32892698, 26905733, 17409452, 29069783, 23453623, 22205962, 24293408, 17130829, 12391156, 21908891, 36420658, 20501852, 21983900, 23298185, 25251281, 23945386, 16943193, 20871592, 12665527, 26842802, 17224907, 33718155, 28135249, 34727382, 24297167, 16341228, 24293287, 33608512, 16849535, 30898548, 18519590, 25138274, 15467754, 20356845, 18593909, 25483064, 26717907, 18726704, 25779673, 30206221, 16707460, 29705334, 19597490, 10655586, 23873099, 10655587, 25870236, 18321996, 22974583, 30542730, 11912130, 14673164

Genes (sub-pathways included) (35): A0A8I3NGV0, A0A8I3NWA6, A0A8I3NZV6, A0A8I3Q3X7, CTBP1, CTBP2, DNTTIP1, EED, EZH2, H2AC16, H2AC4, H2AC6, H2AJ, H2AX, H2AZ2, H2BC10, H2BC15, H2BC2, H2BC21, H2BC26, H2BC27, H2BC3, H3C4, HDAC1, HDAC2, KDM1A, LOC119867697, LOC119877881, LOC119877882, LOC612779, SMARCA4, SUZ12, TLE1, ZEB1, ZMYM2